Organism: Oryza glumaepatula
Source: PlantRegMap
Method: promoter scan with the factor's binding motif, no further support

Genes with the motif in their promoter (280):
EPlOGLuG00000000061, EPlOGLuG00000000139, EPlOGLuG00000000348, EPlOGLuG00000000385, EPlOGLuG00000000470, EPlOGLuG00000000557, EPlOGLuG00000000845, EPlOGLuG00000000873, EPlOGLuG00000000960, EPlOGLuG00000001018, EPlOGLuG00000001177, EPlOGLuG00000001199, EPlOGLuG00000001478, EPlOGLuG00000002207, EPlOGLuG00000002278, EPlOGLuG00000002302, EPlOGLuG00000002350, EPlOGLuG00000002527, EPlOGLuG00000003010, EPlOGLuG00000003136, EPlOGLuG00000003191, EPlOGLuG00000003291, EPlOGLuG00000003352, EPlOGLuG00000003422, OGLUM01G00410,
OGLUM01G01330, OGLUM01G01740, OGLUM01G02400, OGLUM01G04390, OGLUM01G04570, OGLUM01G07650, OGLUM01G08740, OGLUM01G09770, OGLUM01G15630, OGLUM01G16680, OGLUM01G17190, OGLUM01G18690, OGLUM01G19500, OGLUM01G19520, OGLUM01G20140, OGLUM01G20770, OGLUM01G21240, OGLUM01G21400, OGLUM01G23300, OGLUM01G24800, OGLUM01G28260, OGLUM01G29530, OGLUM01G29970, OGLUM01G30000, OGLUM01G30290,
OGLUM01G31240, OGLUM01G31730, OGLUM01G32980, OGLUM01G35240, OGLUM01G37020, OGLUM01G38530, OGLUM01G39570, OGLUM01G40790, OGLUM01G43660, OGLUM01G43930, OGLUM01G45300, OGLUM01G46240, OGLUM01G46300, OGLUM01G46480, OGLUM01G48010, OGLUM01G48180, OGLUM01G49750, OGLUM02G01830, OGLUM02G02090, OGLUM02G02940, OGLUM02G04420, OGLUM02G04660, OGLUM02G04670, OGLUM02G05060, OGLUM02G06060,
OGLUM02G09500, OGLUM02G09990, OGLUM02G11560, OGLUM02G12200, OGLUM02G13030, OGLUM02G17350, OGLUM02G17870, OGLUM02G18590, OGLUM02G19660, OGLUM02G22040, OGLUM02G24180, OGLUM02G25100, OGLUM02G26170, OGLUM02G26680, OGLUM02G31010, OGLUM02G32810, OGLUM02G35920, OGLUM02G36630, OGLUM02G37620, OGLUM02G38160, OGLUM02G38350, OGLUM02G38360, OGLUM03G01450, OGLUM03G02430, OGLUM03G06690,
OGLUM03G10480, OGLUM03G13150, OGLUM03G13700, OGLUM03G14180, OGLUM03G14220, OGLUM03G14230, OGLUM03G16080, OGLUM03G16730, OGLUM03G16910, OGLUM03G19630, OGLUM03G21330, OGLUM03G22400, OGLUM03G23140, OGLUM03G24470, OGLUM03G24910, OGLUM03G25460, OGLUM03G28610, OGLUM03G38790, OGLUM04G02500, OGLUM04G04850, OGLUM04G07200, OGLUM04G07220, OGLUM04G08530, OGLUM04G10090, OGLUM04G10140,
OGLUM04G10540, OGLUM04G11570, OGLUM04G12090, OGLUM04G15510, OGLUM04G16900, OGLUM04G17280, OGLUM04G18200, OGLUM04G19310, OGLUM04G19970, OGLUM04G21380, OGLUM04G22530, OGLUM04G23510, OGLUM04G23580, OGLUM04G25260, OGLUM04G27170, OGLUM04G29950, OGLUM04G30250, OGLUM05G03410, OGLUM05G05220, OGLUM05G05910, OGLUM05G06400, OGLUM05G10640, OGLUM05G11520, OGLUM05G13380, OGLUM05G15630,
OGLUM05G16060, OGLUM05G20100, OGLUM05G20210, OGLUM05G23810, OGLUM05G24220, OGLUM05G24960, OGLUM05G29220, OGLUM06G00670, OGLUM06G03210, OGLUM06G11470, OGLUM06G14000, OGLUM06G14130, OGLUM06G14460, OGLUM06G18660, OGLUM06G20520, OGLUM06G26430, OGLUM06G27060, OGLUM06G27320, OGLUM06G29140, OGLUM07G01760, OGLUM07G01840, OGLUM07G02530, OGLUM07G02890, OGLUM07G03310, OGLUM07G06910,
OGLUM07G09730, OGLUM07G10350, OGLUM07G11230, OGLUM07G16860, OGLUM07G17720, OGLUM07G17770, OGLUM07G18420, OGLUM07G19540, OGLUM07G19950, OGLUM07G21530, OGLUM07G23210, OGLUM07G24100, OGLUM07G26490, OGLUM07G26590, OGLUM07G26620, OGLUM08G03070, OGLUM08G05160, OGLUM08G08460, OGLUM08G10120, OGLUM08G10140, OGLUM08G12880, OGLUM08G13130, OGLUM08G13230, OGLUM08G14440, OGLUM08G16610,
OGLUM08G17260, OGLUM08G17700, OGLUM08G18380, OGLUM08G19110, OGLUM08G19810, OGLUM08G22250, OGLUM08G22810, OGLUM08G23660, OGLUM08G24580, OGLUM08G25180, OGLUM09G02350, OGLUM09G05220, OGLUM09G05810, OGLUM09G06190, OGLUM09G06510, OGLUM09G07200, OGLUM09G07890, OGLUM09G08670, OGLUM09G11720, OGLUM09G11790, OGLUM09G12270, OGLUM09G12660, OGLUM09G12750, OGLUM09G13200, OGLUM09G14830,
OGLUM09G15190, OGLUM09G15200, OGLUM09G16180, OGLUM09G16580, OGLUM09G16950, OGLUM09G17090, OGLUM09G17240, OGLUM09G18200, OGLUM09G20410, OGLUM09G21030, OGLUM10G00770, OGLUM10G01710, OGLUM10G06300, OGLUM10G08360, OGLUM10G12720, OGLUM10G13280, OGLUM10G13510, OGLUM10G15120, OGLUM10G17820, OGLUM10G18110, OGLUM11G02140, OGLUM11G04250, OGLUM11G05770, OGLUM11G07360, OGLUM11G09570,
OGLUM11G09740, OGLUM11G11080, OGLUM11G11650, OGLUM11G11880, OGLUM11G11920, OGLUM11G12020, OGLUM11G12610, OGLUM11G12690, OGLUM11G16560, OGLUM11G17610, OGLUM11G18780, OGLUM11G19130, OGLUM11G19780, OGLUM11G20600, OGLUM11G21130, OGLUM11G21390, OGLUM11G21950, OGLUM11G22750, OGLUM12G01610, OGLUM12G07550, OGLUM12G08760, OGLUM12G08920, OGLUM12G09970, OGLUM12G12310, OGLUM12G15710,
OGLUM12G16470, OGLUM12G19160, OGLUM12G20300, OGLUM12G20650, OGLUM12G21430

Regulon: OGLUM02G14610 targets
